# Carbapenem biosynthesis - Corynebacterium vitaeruminis
KEGG pathway cvt00332
Organism: Corynebacterium vitaeruminis (Prokaryotes > Bacteria > Actinomycetota > Corynebacterium)
Derived from the reference map by orthology, which does not show that the pathway is active here.
Class: Metabolism > Biosynthesis of other secondary metabolites

[Reactions]
  L-Glutamate => L-Glutamyl 5-phosphate. ATP + L-Glutamate <=> ADP + L-Glutamyl 5-phosphate (R00239, EC 2.7.2.11). Catalysed by glutamate 5-kinase: B843_09830.
  L-Glutamyl 5-phosphate => L-Glutamate 5-semialdehyde. L-Glutamate 5-semialdehyde + Orthophosphate + NADP+ <=> L-Glutamyl 5-phosphate + NADPH + H+ (R03313, EC 1.2.1.41). Catalysed by glutamate-5-semialdehyde dehydrogenase: proA (B843_09825).
